GCM1: predicted functional interactions
Reactome functional interaction network. Organism: Homo sapiens.

- GCM1 has a predicted functional interaction (classifier score) with ARID1B (0.93), FOXI1 (0.90), SMARCC1 (0.91), SS18 (0.91), ZNF260 (0.91), ZSCAN21 (0.94).